# Chromatin organisation > post-translational histone modification > histone arginine methylation > TDRD3-TOP3B methyl-arginine reader complex

Organism: Lupinus albus
Source: MapMan bin assignment (PLAZA 5.0)

Chromatin organisation > post-translational histone modification > histone arginine methylation > TDRD3-TOP3B methyl-arginine reader complex > reader component TDRD3 (1):
- Lalb_Chr11g0071961

Chromatin organisation > post-translational histone modification > histone arginine methylation > TDRD3-TOP3B methyl-arginine reader complex > topoisomerase component TOP3b (1):
Lalb_Chr23g0278251

Identifier: 12.3.4.3
Parent bin: Chromatin organisation > post-translational histone modification > histone arginine methylation
Child terms with annotated genes: Chromatin organisation > post-translational histone modification > histone arginine methylation > TDRD3-TOP3B methyl-arginine reader complex > reader component TDRD3 (1); Chromatin organisation > post-translational histone modification > histone arginine methylation > TDRD3-TOP3B methyl-arginine reader complex > topoisomerase component TOP3b (1)
